# Methane metabolism - Limnochorda pilosa
KEGG pathway lpil00680
Organism: Limnochorda pilosa (Prokaryotes > Bacteria > other Bacillota > Limnochorda)
The steps and any description are KEGG's general ones. This genome's genes are matched to them by orthology.
Class: Metabolism > Energy metabolism

Methane is metabolized principally by methanotrophs and methanogens in the global carbon cycle. Methanotrophs consume methane as the only source of carbon, while methanogens produce methane as a metabolic byproduct. Methylotrophs, which are microorganisms that can obtain energy for growth by oxidizing one-carbon compounds, such as methanol and methane, are situated between methanotrophs and methanogens. Methanogens can obtain energy for growth by converting a limited number of substrates to methane under anaerobic conditions. Three types of methanogenic pathways are known: CO2 to methane, methanol to methane, and acetate to methane. Methanogens use 2-mercaptoethanesulfonate (CoM; coenzyme M) as the terminal methyl carrier in methanogenesis and have four enzymes for CoM biosynthesis. Coenzyme B-Coenzyme M heterodisulfide reductase (Hdr), requiring for the final reaction steps of methanogenic pathway, is divided into two types: cytoplasmic HdrABC in most methanogens and membrane-bound HdrED in Methanosarcina species. In methanotrophs and methyltrophs methane is oxidized to form formaldehyde, which is at the diverging point for further oxidation to CO2 for energy source and assimilation for biosynthesis. There are three pathways that convert formaldehyde to C2 or C3 compounds: serine pathway, ribulose monophosphate pathway, and xylulose monophosphate pathway. The first two pathways are found in prokaryotes and the third is found in yeast. As a special case of methylotrophs, various amines can be used as carbon sources in trimethylamine metabolism.

Formaldehyde assimilation, serine pathway (module M00346, partly present)
(1) Glycine => L-Serine. 5,10-Methylenetetrahydrofolate + Glycine + H2O <=> Tetrahydrofolate + L-Serine (R00945, EC 2.1.2.1). Catalysed by glycine hydroxymethyltransferase: LIP_0015.
(2) L-Serine => Hydroxypyruvate. L-Serine + Glyoxylate <=> Hydroxypyruvate + Glycine (R00588, EC 2.6.1.45). Catalysed by alanine-glyoxylate transaminase / serine-glyoxylate transaminase / serine-pyruvate transaminase: LIP_2919.
(3) Hydroxypyruvate => D-Glycerate. Reaction R01388. No gene is listed for this step.
(4) D-Glycerate => 2-Phospho-D-glycerate. Reaction R08572. No gene is listed for this step.
(5) 2-Phospho-D-glycerate <=> Phosphoenolpyruvate. 2-Phospho-D-glycerate <=> Phosphoenolpyruvate + H2O (R00658, EC 4.2.1.11). Catalysed by enolase 1/2/3: LIP_1289.
(6) Phosphoenolpyruvate => Oxaloacetate. Orthophosphate + Oxaloacetate <=> H2O + Phosphoenolpyruvate + CO2 (R00345, EC 4.1.1.31). Catalysed by phosphoenolpyruvate carboxylase: LIP_0788.
(7) Oxaloacetate => (S)-Malate. (S)-Malate + NAD+ <=> Oxaloacetate + NADH + H+ (R00342, EC 1.1.1.37). Catalysed by malate dehydrogenase: LIP_1537.
(8) (S)-Malate => L-Malyl-CoA. Reaction R01256. No gene is listed for this step.
(9) L-Malyl-CoA => Glyoxylate. Reaction R00473. No gene is listed for this step.
(10) Glyoxylate => Glycine. Reaction R00588 (LIP_2919), as in step 2 of module M00346.

Coenzyme M biosynthesis (module M00358, partly present)
(1) Phosphoenolpyruvate => (2R)-O-Phospho-3-sulfolactate. (2R)-O-Phospho-3-sulfolactate <=> Sulfite + Phosphoenolpyruvate (R07476, EC 4.4.1.19). Catalysed by phosphosulfolactate synthase: LIP_0779.
(2) (2R)-O-Phospho-3-sulfolactate => (2R)-3-Sulfolactate. (2R)-O-Phospho-3-sulfolactate + H2O <=> (2R)-3-Sulfolactate + Orthophosphate (R05789, EC 3.1.3.71). Catalysed by 2-phosphosulfolactate phosphatase: LIP_2832.
(3) (2R)-3-Sulfolactate => 3-Sulfopyruvate. (2R)-3-Sulfolactate + NAD+ <=> 3-Sulfopyruvate + NADH + H+ (R07136, EC 1.1.1.37). Catalysed by malate dehydrogenase: LIP_1537.
(4) 3-Sulfopyruvate => Sulfoacetaldehyde. Reaction R05774. No gene is listed for this step.
(5) Sulfoacetaldehyde => Coenzyme M. Reaction R09153. No gene is listed for this step.

Formaldehyde assimilation, ribulose monophosphate pathway (module M00345, partly present)
(1) D-Ribulose 5-phosphate + Formaldehyde => D-arabino-Hex-3-ulose 6-phosphate. Reaction R05338. No gene is listed for this step.
(2) D-arabino-Hex-3-ulose 6-phosphate => D-Fructose 6-phosphate. Reaction R05339. No gene is listed for this step.
(3) D-Fructose 6-phosphate => D-Fructose 1,6-bisphosphate. ATP + D-Fructose 6-phosphate <=> ADP + D-Fructose 1,6-bisphosphate (R00756, EC 2.7.1.11). Catalysed by ATP-dependent phosphofructokinase / diphosphate-dependent phosphofructokinase: LIP_2525, LIP_0489.
(4) D-Fructose 1,6-bisphosphate <=> D-Glyceraldehyde 3-phosphate. D-Fructose 1,6-bisphosphate <=> Glycerone phosphate + D-Glyceraldehyde 3-phosphate (R01068, EC 4.1.2.13). Catalysed by fructose 1,6-bisphosphate aldolase/phosphatase: LIP_2528; fructose-bisphosphate aldolase, class II: LIP_0488.

Further reactions
* Acetate <=> Acetyl phosphate. ATP + Acetate <=> ADP + Acetyl phosphate (R00315, EC 2.7.2.1). Catalysed by acetate kinase: LIP_3129.
* Acetyl phosphate <=> Acetyl-CoA. Acetyl-CoA + Orthophosphate <=> CoA + Acetyl phosphate (R00230, EC 2.3.1.8). Catalysed by phosphate acetyltransferase: LIP_1178.
* Acetate <=> Acetyl-CoA. ATP + Acetate + CoA <=> AMP + Diphosphate + Acetyl-CoA (R00235, EC 6.2.1.1). Catalysed by acetyl-CoA synthetase: LIP_0835, LIP_0031, LIP_0072.
* (5-Formylfuran-3-yl)methyl phosphate => [5-(Aminomethyl)furan-3-yl]methyl phosphate. (5-Formylfuran-3-yl)methyl phosphate + L-Alanine <=> [5-(Aminomethyl)furan-3-yl]methyl phosphate + Pyruvate (R11038, EC 2.6.1.108). Catalysed by (5-formylfuran-3-yl)methyl phosphate transaminase: LIP_0260.
* D-Fructose 1,6-bisphosphate => D-Fructose 6-phosphate. D-Fructose 1,6-bisphosphate + H2O <=> D-Fructose 6-phosphate + Orthophosphate (R00762, EC 3.1.3.11). Catalysed by fructose 1,6-bisphosphate aldolase/phosphatase: LIP_2528; fructose-1,6-bisphosphatase II: LIP_3422.
* 3-Phospho-D-glycerate => 3-Phosphonooxypyruvate. 3-Phospho-D-glycerate + NAD+ <=> 3-Phosphonooxypyruvate + NADH + H+ (R01513, EC 1.1.1.95). Catalysed by D-3-phosphoglycerate dehydrogenase / 2-oxoglutarate reductase: LIP_1256.
* Methanol => Formaldehyde. Methanol + 2 Ferricytochrome cL <=> Formaldehyde + 2 Ferrocytochrome cL + 2 H+ (R01146, EC 1.1.2.10). Catalysed by lanthanide-dependent methanol dehydrogenase: LIP_1128.
* L-Serine => 5,10-Methylenetetrahydromethanopterin. L-Serine + 5,6,7,8-Tetrahydromethanopterin <=> 5,10-Methylenetetrahydromethanopterin + Glycine + H2O (R09099, EC 2.1.2.1). Catalysed by glycine hydroxymethyltransferase: LIP_0015.
* 2-Phospho-D-glycerate <=> 3-Phospho-D-glycerate (R01518, EC 5.4.2.12). Catalysed by 2,3-bisphosphoglycerate-independent phosphoglycerate mutase: LIP_2706.
* Formate => CO2. Formate + NAD+ <=> H+ + CO2 + NADH (R00519, EC 1.17.1.9). Catalysed by formate dehydrogenase major subunit: LIP_1813; formate dehydrogenase iron-sulfur subunit: LIP_1811, LIP_1206; formate dehydrogenase subunit gamma: LIP_1810, LIP_2907.
* Acetyl-CoA => Pyruvate. 2 Reduced ferredoxin + Acetyl-CoA + CO2 + 2 H+ <=> 2 Oxidized ferredoxin + Pyruvate + CoA (R01196, EC 1.2.7.1). Catalysed by pyruvate ferredoxin oxidoreductase alpha subunit: LIP_0017; pyruvate ferredoxin oxidoreductase gamma subunit: LIP_0016.
* S-(Hydroxymethyl)glutathione => S-Formylglutathione. S-(Hydroxymethyl)glutathione + NAD+ <=> S-Formylglutathione + NADH + H+ (R06983, EC 1.1.1.284). Catalysed by S-(hydroxymethyl)glutathione dehydrogenase / alcohol dehydrogenase: LIP_2323.
* D-Fructose 6-phosphate => D-Fructose 1,6-bisphosphate. ADP + D-Fructose 6-phosphate <=> AMP + D-Fructose 1,6-bisphosphate (R05805, EC 2.7.1.146). Catalysed by ADP-dependent phosphofructokinase/glucokinase: LIP_1249.

Other genes on the map
* LIP_1127: amino acid ABC transporter substrate-binding protein [K16254]

Compounds on the reference map, across all species
CO2; Pyruvate; Acetyl-CoA; Acetate; Oxaloacetate; Glycine; Glyoxylate; Formate; L-Serine; Formaldehyde; Phosphoenolpyruvate; L-Tyrosine; D-Fructose 6-phosphate; Tetrahydrofolate; Glycerone phosphate; D-Glyceraldehyde 3-phosphate; Methanol; 5,10-Methylenetetrahydrofolate; (S)-Malate; Hydroxypyruvate; Glycerone; 3-Phospho-D-glycerate; D-Ribulose 5-phosphate; Methylamine; Acetyl phosphate; D-Xylulose 5-phosphate; CO; D-Glycerate; 2-Oxoadipate; D-Fructose 1,6-bisphosphate; Tyramine; Dimethylamine; Trimethylamine; Sulfoacetaldehyde; 2-Phospho-D-glycerate; Methanofuran; Coenzyme F420; Formylmethanofuran; O-Phospho-L-serine; S-Formylglutathione; N-Methyl-L-glutamate; Reduced coenzyme F420; Trimethylamine N-oxide; 5,6,7,8-Tetrahydromethanopterin; 5-Formyl-5,6,7,8-tetrahydromethanopterin; Methane; 3-Phosphonooxypyruvate; Coenzyme M; 2-(Methylthio)ethanesulfonate; 5,10-Methenyltetrahydromethanopterin; L-Malyl-CoA; 5,10-Methylenetetrahydromethanopterin; 5-Methyl-5,6,7,8-tetrahydromethanopterin; Coenzyme B; 5-Amino-6-(1-D-ribitylamino)uracil; Coenzyme M 7-mercaptoheptanoylthreonine-phosphate heterodisulfide; 3-Sulfopyruvate; D-arabino-Hex-3-ulose 6-phosphate; (2R)-O-Phospho-3-sulfolactate; (2R)-3-Sulfolactate; S-(Hydroxymethyl)glutathione; (R)-(Homo)2-citrate; 2-Oxopimelate; 2-Oxosuberate; 7-Oxoheptanoic acid; 7-Mercaptoheptanoic acid; 7-Mercaptoheptanoylthreonine; (-)-threo-Iso(homo)2-citrate; (R)-(Homo)3-citrate; (-)-threo-Iso(homo)3-citrate; 5-Methyl-H4SPT; Tetrahydrosarcinapterin; Coenzyme F420-3; Coenzyme F420-1; Coenzyme F420-0; 7,8-Didemethyl-8-hydroxy-5-deazariboflavin; (2S)-Lactyl-2-diphospho-5'-guanosine; (2S)-2-Phospholactate; cis-(Homo)2-aconitate; cis-(Homo)3-aconitate; gamma-Glutamyltyramine; (5-Formylfuran-3-yl)methyl phosphate; [5-(Aminomethyl)furan-3-yl]methyl phosphate; [5-(Aminomethyl)furan-3-yl]methyl diphosphate; (4-{4-[2-(gamma-L-Glutamylamino)ethyl]phenoxymethyl}furan-2-yl)methanamine; 5-Amino-5-(4-hydroxybenzyl)-6-(D-ribitylimino)-5,6-dihydrouracil; Dehydro coenzyme F420-0; Enolpyruvoyl-2-diphospho-5'-guanosine

Related pathways
* Glycolysis / Gluconeogenesis; Pentose phosphate pathway; Glycine, serine and threonine metabolism; Lysine biosynthesis; Glyoxylate and dicarboxylate metabolism; Other carbon fixation pathways; Riboflavin metabolism; Folate biosynthesis; Nitrogen metabolism; Sulfur metabolism
